Phosphate and sulfur in Streptomyces virginiae NRRL ISP 5094
Subsystem of EMBL GEMs Streptomyces virginiae NRRL ISP 5094, a genome-scale metabolic model of Streptomyces virginiae NRRL ISP 5094. It holds 7 reactions and 1 gene.
The model file names no subsystems; reactions are grouped by the subsystem or pathway that their identifiers have in BiGG, VMH, KEGG or MetaCyc, so a group may be only a fragment of its pathway.

1. FMN dependent monooxygenase  ethanesulfonate
   O2 + Ethanesulfonate + Flavin mononucleotide reduced -> Acetaldehyde + FMN + H+ + H2O + Sulfite  (cytosol)
   Genes: WP_037942777.1

2. FmnRD dependent monooxygenase  methanesulfonate
   Methanesulfonate + O2 + Flavin mononucleotide reduced -> Formaldehyde + FMN + H+ + H2O + Sulfite  (cytosol)
   Genes: WP_037942777.1

3. FMN dependent monooxygenase  butanesulfonate
   O2 + Butanesulfonate + Flavin mononucleotide reduced -> Butanal + FMN + H+ + H2O + Sulfite  (cytosol)
   Genes: WP_037942777.1

4. FMN dependent monooxygenase  hexanesulfonate
   O2 + Flavin mononucleotide reduced + Hexanesulfonate -> FMN + H+ + H2O + Sulfite + Hexanal  (cytosol)
   Genes: WP_037942777.1

5. FMN dependent monooxygenase  taurine
   O2 + Taurine + Flavin mononucleotide reduced -> FMN + H+ + H2O + Sulfite + Aminoacetaldehyde  (cytosol)
   Genes: WP_037942777.1

6. FMN dependent monooxygenase  sulfoacetate
   O2 + Flavin mononucleotide reduced + Sulfoacetate -> FMN + Glyoxylate + H+ + H2O + Sulfite  (cytosol)
   Genes: WP_037942777.1

7. FMN dependent monooxygenase  isethionate
   O2 + Flavin mononucleotide reduced + Isethionate -> FMN + Glycolaldehyde + H+ + H2O + Sulfite  (cytosol)
   Genes: WP_037942777.1